A KEGG organism pathway
Organism: Gordonia jinghuaiqii (Prokaryotes > Bacteria > Actinomycetota > Gordonia)
The steps and any description are KEGG's general ones. This genome's genes are matched to them by orthology.

Reactions:
  Formamide => Ammonia. Formamide + H2O <=> Formate + Ammonia (R00524, EC 3.5.1.49). Catalysed by formamidase: H1R19_22235.
  L-Asparagine => L-Aspartate. L-Asparagine + H2O <=> L-Aspartate + Ammonia (R00485, EC 3.5.1.1). Catalysed by L-asparaginase: H1R19_14475.
  3-Cyano-L-alanine => gamma-Glutamyl-beta-cyanoalanine. 3-Cyano-L-alanine + L-Glutamate <=> gamma-Glutamyl-beta-cyanoalanine + H2O (R03970, EC 2.3.2.2). Catalysed by gamma-glutamyltranspeptidase / glutathione hydrolase: H1R19_06425.
  3-Aminopropiononitrile => gamma-Glutamyl-beta-aminopropiononitrile. 3-Aminopropiononitrile + L-Glutamate <=> gamma-Glutamyl-beta-aminopropiononitrile + H2O (R03971, EC 2.3.2.2). Catalysed by gamma-glutamyltranspeptidase / glutathione hydrolase: H1R19_06425.
  Dhurrin => (S)-4-Hydroxymandelonitrile. Dhurrin + H2O <=> (S)-4-Hydroxymandelonitrile + beta-D-Glucose (R10035, EC 3.2.1.21). Catalysed by beta-glucosidase: H1R19_07060.
  Glycine <=> L-Serine. 5,10-Methylenetetrahydrofolate + Glycine + H2O <=> Tetrahydrofolate + L-Serine (R00945, EC 2.1.2.1). Catalysed by glycine hydroxymethyltransferase: H1R19_08000, H1R19_09260.
  Prunasin => Mandelonitrile. Prunasin + H2O <=> Mandelonitrile + D-Glucose (R02558, EC 3.2.1.21). Catalysed by beta-glucosidase: H1R19_07060.
  Amygdalin => Prunasin. Prunasin + D-Glucose <=> Amygdalin + H2O (R02985, EC 3.2.1.21). Catalysed by beta-glucosidase: H1R19_07060.
  Lotaustralin => (2R)-2-Hydroxy-2-methylbutanenitrile. Lotaustralin + H2O <=> (2R)-2-Hydroxy-2-methylbutanenitrile + beta-D-Glucose (R10039, EC 3.2.1.21). Catalysed by beta-glucosidase: H1R19_07060.
  Linamarin => Acetone cyanohydrin. Linamarin + H2O <=> Acetone cyanohydrin + beta-D-Glucose (R10040, EC 3.2.1.21). Catalysed by beta-glucosidase: H1R19_07060.

This pathway is Cyanoamino acid metabolism - Gordonia jinghuaiqii.
KEGG pathway gji00460
Class: Metabolism > Metabolism of other amino acids
